Sec pathway in Buchnera aphidicola APS Acyrthosiphon pisum

Genome GCF_000009605.1 (Gammaproteobacteria); 8 of 9 orthologous groups present.

- SecA, Preprotein translocase subunit SecA (COG0653): BU_RS01080 (WP_010895999.1, 875 aa)
- SecB, Preprotein translocase subunit SecB (COG1952): BU_RS00320 (WP_009874010.1, 142 aa)
- SecE, Preprotein translocase subunit SecE (COG0690): BU_RS00255 (WP_010895914.1, 127 aa)
- SecG, Protein translocase subunit SecG (COG1314): BU_RS02000 (WP_009874337.1, 109 aa)
- SecY, Preprotein translocase subunit SecY (COG0201): BU_RS02630 (WP_010896145.1, 437 aa)
- Srp, Signal recognition particle GTPase Srp/Ffh (COG0541): BU_RS02065 (WP_010896096.1, 451 aa)
- FtsY, Signal recognition particle GTPase FtsY (COG0552): BU_RS00175 (WP_010895906.1, 378 aa)
- YidC, Membrane protein insertase Oxa1/YidC/SpoIIIJ (COG0706): BU_RS00130 (WP_010895904.1, 532 aa)
Not found in this genome: Oxa1 (COG1422)
